Ergothioneine biosynthesis in Mycolicibacterium helvum

Class: Amino-acid biosynthesis. Proteins placed by automatic annotation (unreviewed entries).

Member: glutamate--cysteine ligase (EC 6.3.2.2). Genes: egtA (MHEL_26080, A0A7I7T7U5)
  L-cysteine + L-glutamate + ATP = gamma-L-glutamyl-L-cysteine + ADP + phosphate + H(+) [RHEA:13285]
Member: L-histidine N(alpha)-methyltransferase (EC 2.1.1.44). Genes: egtD (MHEL_26110, A0A7I7T5M3)
  L-histidine + 3 S-adenosyl-L-methionine = hercynine + 3 S-adenosyl-L-homocysteine + 3 H(+) [RHEA:38471]
Member: gamma-glutamyl hercynylcysteine S-oxide synthase (EC 1.14.99.50). Genes: egtB (MHEL_26090, A0A7I7T8A3)
  gamma-L-glutamyl-L-cysteine + hercynine + O2 = gamma-L-glutamyl-hercynylcysteine S-oxide + H2O [RHEA:42672]
Member: gamma-glutamyl hercynylcysteine S-oxide hydrolase (EC 3.5.1.118). Genes: egtC (MHEL_26100, A0A7I7T518)
  gamma-L-glutamyl-hercynylcysteine S-oxide + H2O = S-(hercyn-2-yl)-L-cysteine S-oxide + L-glutamate [RHEA:42684]
Member: hercynylcysteine S-oxide lyase (EC 4.4.1.36). Genes: egtE (MHEL_26120, A0A7I7T7B6)
  S-(hercyn-2-yl)-L-cysteine S-oxide + AH2 + H(+) = ergothioneine + pyruvate + A + NH4(+) [RHEA:42688]
